Protein modification > acetylation > NatB N-terminal acetylase complex
Carica papaya, MapMan bin assignment (PLAZA 5.0)

Identifier: 18.2.2
Parent bin: Protein modification > acetylation
Child terms with annotated genes: Protein modification > acetylation > NatB N-terminal acetylase complex > catalytic component NAA20 (1); Protein modification > acetylation > NatB N-terminal acetylase complex > auxiliary component NAA25 (2)

Protein modification > acetylation > NatB N-terminal acetylase complex > catalytic component NAA20 (1):
- Cpa.g.sc52.44

Protein modification > acetylation > NatB N-terminal acetylase complex > auxiliary component NAA25 (2):
- Cpa.g.sc2.355
- Cpa.g.sc2.356
